# Photosynthesis > calvin cycle > ribulose-1,5-bisphosphat carboxylase/oxygenase (RuBisCo) activity > RuBisCo assembly > auxiliary co-chaperone (CPN20)

Organism: Vanilla planifolia
Source: MapMan bin assignment (PLAZA 5.0)

Genes assigned to this bin (2):
- HPP92_010942
- HPP92_019287

Identifier: 1.2.1.2.2
Parent bin: Photosynthesis > calvin cycle > ribulose-1,5-bisphosphat carboxylase/oxygenase (RuBisCo) activity > RuBisCo assembly
